Tetrahydrofolate biosynthesis in Brachypodium distachyon

Class: Cofactor biosynthesis. Proteins placed by automatic annotation (unreviewed entries).

Sub-pathway: 2-amino-4-hydroxy-6-hydroxymethyl-7,8-dihydropteridine diphosphate from 7,8-dihydroneopterin triphosphate
Step 3 of 4: dihydroneopterin aldolase (EC 4.1.2.25). Genes: LOC100844216 (I1ISU5), LOC100821030 (A0A2K2D2R2)
  7,8-dihydroneopterin = 6-hydroxymethyl-7,8-dihydropterin + glycolaldehyde [RHEA:10540]

Sub-pathway: 4-aminobenzoate from chorismate
Step 1 of 2: aminodeoxychorismate synthase (EC 2.6.1.85). Genes: LOC100842215 (I1GWM7)
  chorismate + L-glutamine = 4-amino-4-deoxychorismate + L-glutamate [RHEA:11672]

Sub-pathway: 7,8-dihydrofolate from 2-amino-4-hydroxy-6-hydroxymethyl-7,8-dihydropteridine diphosphate and 4-aminobenzoate
Step 1 of 2: dihydropteroate synthase (EC 2.5.1.15); 2-amino-4-hydroxy-6-hydroxymethyldihydropteridine diphosphokinase (EC 2.7.6.3). Genes: BRADI_1g15020v3 (I1GQE6), LOC100843434 (I1GS77)
  (7,8-dihydropterin-6-yl)methyl diphosphate + 4-aminobenzoate = 7,8-dihydropteroate + diphosphate [RHEA:19949]
  6-hydroxymethyl-7,8-dihydropterin + ATP = (7,8-dihydropterin-6-yl)methyl diphosphate + AMP + H(+) [RHEA:11412]

Sub-pathway: 5,6,7,8-tetrahydrofolate from 7,8-dihydrofolate
Step 1 of 1: dihydrofolate reductase (EC 1.5.1.3); thymidylate synthase (EC 2.1.1.45). Genes: LOC100832991 (A0A0Q3HES9)
  (6S)-5,6,7,8-tetrahydrofolate + NADP(+) = 7,8-dihydrofolate + NADPH + H(+) [RHEA:15009]
  dUMP + (6R)-5,10-methylene-5,6,7,8-tetrahydrofolate = 7,8-dihydrofolate + dTMP [RHEA:12104]
